Fructose and mannose metabolism - Quercus suber (cork oak)
KEGG pathway qsu00051
Organism: Quercus suber (cork oak) (Eukaryotes > Plants > Eudicots > Beech family)
The steps and any description are KEGG's general ones. This genome's genes are matched to them by orthology.
Class: Metabolism > Carbohydrate metabolism

GDP-Man biosynthesis, Man => GDP-Man (module M01015, complete in this genome)
(1) D-Mannose => D-Mannose 6-phosphate. ATP + D-Mannose <=> ADP + D-Mannose 6-phosphate (R01326, EC 2.7.1.1). Catalysed by hexokinase: 111988283, 112003465, 112003466, 112003471, 112017256, 112026516.
(2) D-Mannose 6-phosphate <=> D-Mannose 1-phosphate (R01818, EC 5.4.2.8). Catalysed by phosphomannomutase: 112005717, 112009756, 112007701.
(3) D-Mannose 1-phosphate => GDP-mannose. GTP + D-Mannose 1-phosphate <=> Diphosphate + GDP-mannose (R00885, EC 2.7.7.13). Catalysed by mannose-1-phosphate guanylyltransferase: 112020171, 112024117, 112031576, 111999606.

GDP-L-Fuc biosynthesis, GDP-Man => GDP-L-Fuc (module M01016, complete in this genome)
(1) GDP-mannose => GDP-4-dehydro-6-deoxy-D-mannose. GDP-mannose <=> GDP-4-dehydro-6-deoxy-D-mannose + H2O (R00888, EC 4.2.1.47). Catalysed by GDPmannose 4,6-dehydratase: 112000303, 111996642.
(2) GDP-4-dehydro-6-deoxy-D-mannose => GDP-L-fucose. GDP-L-fucose + NADP+ <=> GDP-4-dehydro-6-deoxy-D-mannose + NADPH + H+ (R05692, EC 1.1.1.271). Catalysed by GDP-L-fucose synthase: 112031752.

Further reactions
  D-Fructose 6-phosphate <=> D-Mannose 6-phosphate. D-Mannose 6-phosphate <=> D-Fructose 6-phosphate (R00772, EC 5.3.1.8). Catalysed by mannose-6-phosphate isomerase: 112019041, 111999536.
  D-Fructose => D-Fructose 6-phosphate. ATP + D-Fructose <=> ADP + D-Fructose 6-phosphate (R00760, EC 2.7.1.1, 2.7.1.4). Catalysed by hexokinase: 111988283, 112003465, 112003466, 112003471, 112017256, 112026516; fructokinase: 112016310, 112016325, 112012685, 112004541, 111995644, 112033480.
  D-Fructose 6-phosphate => D-Fructose 1,6-bisphosphate. ATP + D-Fructose 6-phosphate <=> ADP + D-Fructose 1,6-bisphosphate (R00756, EC 2.7.1.11). Catalysed by 6-phosphofructokinase 1: 111985497, 112019692, 111991594, 112016389, 112033863, 112003424, 112032505, 112023695.
  D-Fructose 1,6-bisphosphate => D-Fructose 6-phosphate. D-Fructose 1,6-bisphosphate + H2O <=> D-Fructose 6-phosphate + Orthophosphate (R00762, EC 3.1.3.11). Catalysed by fructose-1,6-bisphosphatase I: 112021092, 112004101, 112005255, 112004093, 112041197, 112026954.
  D-Fructose 6-phosphate <=> D-Fructose 1,6-bisphosphate. Diphosphate + D-Fructose 6-phosphate <=> Orthophosphate + D-Fructose 1,6-bisphosphate (R00764, EC 2.7.1.90). Catalysed by diphosphate-dependent phosphofructokinase: 112032769, 112029948.
  D-Fructose 1,6-bisphosphate <=> D-Glyceraldehyde 3-phosphate. D-Fructose 1,6-bisphosphate <=> Glycerone phosphate + D-Glyceraldehyde 3-phosphate (R01068, EC 4.1.2.13). Catalysed by fructose-bisphosphate aldolase, class I: 112004658, 111994220, 111992150, 111996620.
  D-Glyceraldehyde 3-phosphate <=> Glycerone phosphate (R01015, EC 5.3.1.1). Catalysed by triosephosphate isomerase (TIM): 111987235, 112016430, 112008436.
  beta-D-Fructose 2,6-bisphosphate => D-Fructose 6-phosphate. beta-D-Fructose 2,6-bisphosphate + H2O <=> D-Fructose 6-phosphate + Orthophosphate (R00763, EC 3.1.3.46). Catalysed by 6-phosphofructo-2-kinase / fructose-2,6-biphosphatase 3: 112004395.
  D-Fructose 1-phosphate <=> Glycerone phosphate + D-Glyceraldehyde (R02568, EC 4.1.2.13). Catalysed by fructose-bisphosphate aldolase, class I: 112004658, 111994220, 111992150, 111996620.
  beta-D-Fructose 2,6-bisphosphate => beta-D-Fructose 6-phosphate. beta-D-Fructose 2,6-bisphosphate + H2O <=> beta-D-Fructose 6-phosphate + Orthophosphate (R02731, EC 3.1.3.46). Catalysed by 6-phosphofructo-2-kinase / fructose-2,6-biphosphatase 3: 112004395.
  1,4-beta-D-Mannan => D-Mannose. 1,4-beta-D-Mannan + (n-1) H2O <=> n D-Mannose (R01332, EC 3.2.1.78). Catalysed by mannan endo-1,4-beta-mannosidase: 111986587, 112016006, 111991554, 112022304, 112022305, 111996032, 112027886, 112034739.
  ADP-mannose => D-Mannose 1-phosphate. ADP-mannose + H2O <=> AMP + D-Mannose 1-phosphate (R02677, EC 3.6.1.21). Catalysed by ADP-sugar diphosphatase: 112021249.
  D-Sorbitol <=> D-Fructose. D-Sorbitol + NAD+ <=> D-Fructose + NADH + H+ (R00875, EC 1.1.1.14). Catalysed by L-iditol 2-dehydrogenase: 112010462, 112010493, 111986825.
  alpha-D-Glucose <=> D-Fructose (R00878, EC 5.3.1.5). Catalysed by xylose isomerase: 112027305, 111992505.

Modules complete in this genome
  Ascorbate biosynthesis, plants, fructose-6P => ascorbate (M00114)
  GDP-L-Fuc biosynthesis, GDP-Man => GDP-L-Fuc (M01016)
  GDP-Man biosynthesis, Man => GDP-Man (M01015)
  GDP-Man biosynthesis, Fru-6P => GDP-Man (M01000)
